Pathway: Sulfur relay system - Cronobacter dublinensis
KEGG pathway cdm04122
Organism: Cronobacter dublinensis (Prokaryotes > Bacteria > Enterobacteria > Cronobacter)
Derived from the reference map by orthology, which does not show that the pathway is active here.
Class: Genetic Information Processing > Folding, sorting and degradation

Ubiquitin and ubiquitin-like proteins (Ubls) are signalling messengers that control many cellular functions, such as cell proliferation, apoptosis, and DNA repair. It is suggested that Ub-protein modification evolved from prokaryotic sulfurtransfer systems. Molybdenum cofactor (Moco) and thiamin are sulfur-containing cofactors whose biosynthesis includes a key sulfur transfer step that uses unique sulfur carrier proteins, MoaD and ThiS. Ubiquitin, MoaD, and ThiS are all structurally related proteins whose C-termini are activated through adenylation by homologous E1-like enzymes. s2T biosynthesis may share similar chemistry with Moco and thiamin synthesis. In Saccharomyces cerevisiae, Urm1 and Uba4 function as part of a ubl protein conjugation system, though they have sequence homology to bacterial sulfur-transfer enzymes and the ability to function in sulfur transfer.

Interactions and regulation (reference wiring, genes placed by orthology):
* AFK67_15225 [iscS] activates sseA.
* AFK67_15225 [iscS] activates AFK67_19490 [tusA].
* AFK67_19490 [tusA] activates AFK67_18900 [tusD].
* AFK67_18900 [tusD] activates AFK67_18895 [tusC] and AFK67_07480 [tusE].
* AFK67_07480 [tusE] activates mnmA by binding.
* moaD binds AFK67_06820 [moeB].
* moaD activates moaE.
* AFK67_15225 [iscS] activates AFK67_06820 [moeB].
* AFK67_18890 [tusB] activates AFK67_18895 [tusC].
* AFK67_15225 [iscS] activates AFK67_05000 [thiI].
* AFK67_05000 [thiI] binds AFK67_01695 [thiF].
* AFK67_01690 [thiS] activates AFK67_01695 [thiF].

Genes:
* AFK67_15225: cysteine desulfurase [K04487; EC 2.8.1.7]
* sseA (AFK67_15165): 3-mercaptopyruvate sulfurtransferase [K01011; EC 2.8.1.1, 2.8.1.2]
* AFK67_19490: sulfur transfer protein SirA [K04085; EC 2.8.1.-]
* AFK67_18890: sulfur relay protein TusB [K07237]
* AFK67_18895: sulfur relay protein TusC [K07236]
* AFK67_18900: sulfur relay protein TusD [K07235; EC 2.8.1.-]
* AFK67_07480: sulfur relay protein TusE [K11179; EC 2.8.1.-]
* mnmA (AFK67_08150): tRNA 2-thiouridylase [K00566; EC 2.8.1.13]
* moaE (AFK67_06595): molybdenum cofactor biosynthesis protein MoaE [K03635; EC 2.8.1.12]
* moaA (AFK67_06575): molybdenum cofactor biosynthesis protein A [K03639; EC 4.1.99.22]
* moaD (AFK67_06590): molybdopterin synthase small subunit [K03636]
* AFK67_06820: molybdopterin-synthase adenylyltransferase [K21029; EC 2.7.7.80]
* moaC (AFK67_06585): molybdenum cofactor biosynthesis protein MoaC [K03637; EC 4.6.1.17]
* mogA (AFK67_03295): molybdenum cofactor biosynthesis protein MogA [K03831; EC 2.7.7.75]
* AFK67_06580: molybdopterin biosynthesis protein B [K03638; EC 2.7.7.75]
* AFK67_05000: tRNA s(4)U8 sulfurtransferase [K03151; EC 2.8.1.4]
* AFK67_01690: thiamine biosynthesis protein ThiS [K03154]
* AFK67_01695: molybdopterin biosynthesis protein MoeB [K03148; EC 2.7.7.73]
